A KEGG organism pathway
Organism: Oncorhynchus masou masou (cherry salmon) (Eukaryotes > Animals > Fishes > other Teleostei)
Derived from the reference map by orthology, which does not show that the pathway is active here.

## Interactions and regulation (reference wiring, genes placed by orthology)
* nfs1 activates 135534762 [TST]/135555857 [TST]/135555858 [TST].
* 135534762 [TST]/135555857 [TST]/135555858 [TST] activates mocs3.
* nfs1 activates mocs3.
* urm1 activates mocs3.
* 135517636 [MOCS2B] binds mocs3 and mocs2.

## Genes
* 135534762: 3-mercaptopyruvate sulfurtransferase-like [K01011; EC 2.8.1.1, 2.8.1.2]
* 135555857: 3-mercaptopyruvate sulfurtransferase-like [K01011; EC 2.8.1.1, 2.8.1.2]
* 135555858: 3-mercaptopyruvate sulfurtransferase-like [K01011; EC 2.8.1.1, 2.8.1.2]
* 135517636: molybdopterin synthase catalytic subunit [K03635; EC 2.8.1.12]
* nfs1 (135542356): (RefSeq) cysteine desulfurase, mitochondrial isoform X1 [K04487; EC 2.8.1.7]
* mocs3 (135508334): (RefSeq) adenylyltransferase and sulfurtransferase MOCS3 [K11996; EC 2.7.7.80, 2.8.1.11]
* urm1 (135517619): ubiquitin related modifier 1 [K12161]
* ctu1 (135514204): cytoplasmic tRNA 2-thiolation protein 1 [K14168; EC 2.7.7.-]
* mocs2 (135547908): molybdopterin synthase sulfur carrier subunit [K21232]

The pathway described above: Sulfur relay system - Oncorhynchus masou masou (cherry salmon)
KEGG pathway omm04122
Class: Genetic Information Processing > Folding, sorting and degradation

Ubiquitin and ubiquitin-like proteins (Ubls) are signalling messengers that control many cellular functions, such as cell proliferation, apoptosis, and DNA repair. It is suggested that Ub-protein modification evolved from prokaryotic sulfurtransfer systems. Molybdenum cofactor (Moco) and thiamin are sulfur-containing cofactors whose biosynthesis includes a key sulfur transfer step that uses unique sulfur carrier proteins, MoaD and ThiS. Ubiquitin, MoaD, and ThiS are all structurally related proteins whose C-termini are activated through adenylation by homologous E1-like enzymes. s2T biosynthesis may share similar chemistry with Moco and thiamin synthesis. In Saccharomyces cerevisiae, Urm1 and Uba4 function as part of a ubl protein conjugation system, though they have sequence homology to bacterial sulfur-transfer enzymes and the ability to function in sulfur transfer.
